A KEGG organism pathway
Organism: Pseudomonas nunensis (Prokaryotes > Bacteria > other Gammaproteobacteria > Pseudomonas)
The steps and any description are KEGG's general ones. This genome's genes are matched to them by orthology.
Only part of this genome's gene assignments is listed here.

[Genes]
- rnc (NK667_22155): ribonuclease III [K03685; EC 3.1.26.3]
- NK667_23815: serine protein kinase RIO [K07178; EC 2.7.11.1]
- orn (NK667_24565): oligoribonuclease [K13288; EC 3.1.-.-]

Name of this pathway: Ribosome biogenesis in eukaryotes - Pseudomonas nunensis
KEGG pathway pnb03008
Class: Genetic Information Processing > Translation
